Organism: Petunia axillaris
Source: MapMan bin assignment (PLAZA 5.0)

Genes assigned to this bin (1):
- Peaxi162Scf00201g00248

MapMan bin: Protein homeostasis > protein quality control > ribosome-associated chaperone activities > co-chaperone (Jjj1)
Identifier: 19.1.2.2
Parent bin: Protein homeostasis > protein quality control > ribosome-associated chaperone activities
